Organism: Intestinirhabdus alba. Proteins placed by automatic annotation (unreviewed entries).

Sub-pathway: sulfite from sulfate
Step 1 of 3: sulfate adenylyltransferase (EC 2.7.7.4). Genes: cysD (GJV78_03590, A0A6L6IFF8), cysN (GJV78_03595, A0A6L6IJV5)
  sulfate + ATP + H(+) = adenosine 5'-phosphosulfate + diphosphate [RHEA:18133]
Step 2 of 3: adenylyl-sulfate kinase (EC 2.7.1.25). Genes: cysC (GJV78_03600, A0A6L6IF30)
  adenosine 5'-phosphosulfate + ATP = 3'-phosphoadenylyl sulfate + ADP + H(+) [RHEA:24152]
Step 3 of 3: phosphoadenylyl-sulfate reductase (thioredoxin) (EC 1.8.4.8). Genes: cysH (GJV78_03535, A0A6L6II53)
  [thioredoxin]-disulfide + sulfite + adenosine 3',5'-bisphosphate + 2 H(+) = [thioredoxin]-dithiol + 3'-phosphoadenylyl sulfate [RHEA:11724]

Sub-pathway: hydrogen sulfide from sulfite (NADPH route)
Step 1 of 1: assimilatory sulfite reductase (NADPH) (EC 1.8.1.2). Genes: cysI (GJV78_03530, A0A6L6IHG2), cysJ (GJV78_03525, A0A6L6IIC4)
  hydrogen sulfide + 3 NADP(+) + 3 H2O = sulfite + 3 NADPH + 4 H(+) [RHEA:13801]

Pathway: hydrogen sulfide biosynthesis (sulfur metabolism) in Intestinirhabdus alba.
